MapMan bin: Amino acid metabolism > biosynthesis > shikimate family > shikimate pathway > chorismate synthase
Species: Arabidopsis thaliana
Database: MapMan bin assignment (PLAZA 5.0)
Identifier: 4.1.5.1.6
Parent bin: Amino acid metabolism > biosynthesis > shikimate family > shikimate pathway

Genes assigned to this bin (1):
- EMB1144 (chorismate synthase, putative / 5-enolpyruvylshikimate-3-phosphate phospholyase)
